EMBL GEMs Elstera litoralis Dia 1: genome-scale metabolic model of Elstera litoralis Dia 1
Built automatically with CarveMe from the RefSeq genome (Machado et al. 2018, PMID 30192979).

The model has 1565 reactions, 1165 metabolites and 609 genes. Metabolites by compartment: cytosol 801, periplasm 196, extracellular space 168.
The model file names no subsystems; reactions are grouped by the subsystem or pathway that their identifiers have in BiGG, VMH, KEGG or MetaCyc, so a group may be only a fragment of its pathway.

Subsystems (reactions, genes):
- Exchange and demand reactions: 167, 0
- Transport, Inner Membrane: 131, 68
- Cell Envelope Biosynthesis: 128, 38
- Glycerophospholipid metabolism: 118, 17
- Cofactor and Prosthetic Group Biosynthesis: 90, 67
- Nucleotide Salvage Pathway: 79, 52
- Transport, Outer Membrane Porin: 77, 5
- Alternate Carbon Metabolism: 75, 57
- Transport: 54, 46
- Membrane Lipid Metabolism: 48, 15
- Inorganic Ion Transport and Metabolism: 39, 16
- Lipopolysaccharide Biosynthesis / Recycling: 35, 18
- Murein Recycling: 27, 21
- Arginine and proline metabolism: 26, 15
- Transport, extracellular: 24, 4
- Transport, Outer Membrane: 23, 7
- Purine and Pyrimidine Biosynthesis: 20, 14
- Reactions with no subsystem: 20, 12
- Tyrosine, Tryptophan, and Phenylalanine Metabolism: 20, 20
- Valine, leucine, and isoleucine metabolism: 19, 13
- Lysine metabolism: 17, 8
- Histidine metabolism: 16, 17
- Cysteine Metabolism: 13, 14
- Threonine and Lysine Metabolism: 13, 18
- Glycolysis / Gluconeogenesis: 13, 16
- Methionine Metabolism: 12, 8
- Murein Biosynthesis: 12, 8
- Nitrogen metabolism: 11, 6
- PHAs Metabolism: 10, 1
- Pentose phosphate pathway: 10, 8
- Aromatic Compounds Degradation, B Ketoadipate pathway: 9, 6
- Citric Acid Cycle: 9, 7
- Glycine and Serine Metabolism: 9, 8
- Amino acids and related molecules: 8, 6
- Aromatic Compound degradation: 8, 1
- Oxidative Phosphorylation: 8, 12
- Folate Metabolism: 8, 4
- 4 hydroxyphenylacetate catabolism: 7, 6
- Tyrosine metabolism: 7, 4
- Pyruvate metabolism: 7, 4
- Alanine and Aspartate Metabolism: 7, 12
- Nucleotides and nucleic acids: 6, 4
- Vitamins and Cofactor Biosynthesis: 5, 3
- Nucleotide Metabolism: 5, 4
- Methylglyoxal Metabolism: 5, 6
- Polyprenyl Metabolism: 5, 2
- Central Metabolism: 5, 7
- Anaplerotic Reactions: 5, 7
- Lipids: 4, 2
- Valine, leucine and isoleucine degradation: 4, 2
- Aromatic Acid Breakdown: 3, 3
- Butanoate metabolism: 3, 2
- Pyrimidine catabolism: 3, 1
- Fatty acid activation: 3, 4
- Glyoxylate Metabolism: 3, 2
- Glycine, serine, alanine, and threonine metabolism: 3, 2
- Propanoate metabolism: 2, 2
- Thiamine metabolism: 2, 0
- Purine metabolism: 2, 1
- TCA cycle: 2, 2
- Glycerolipid metabolism: 2, 3
- 1 2 Propanediol Catabolism: 2, 1
- Glycine, serine and threonine metabolism: 2, 0
- Pyrimidine metabolism: 2, 2
- Fructose and mannose metabolism: 2, 1
- Energy Metabolism: 2, 0
- Glutamate metabolism: 2, 2
- Biomass and maintenance functions: 2, 3
- Gluconeogenesis: 2, 1
- Fatty Acid Metabolism: 2, 0
- Respiration: 2, 2
- Pentose and glucuronate interconversions: 2, 1
- Aminosugars metabolism: 1, 0
- Pyruvate Met: 1, 1
- Nucleotides: 1, 1
- IMP Biosynthesis: 1, 0
- Stickland Reaction: 1, 1
- beta-Alanine metabolism: 1, 0
- ARG transport: 1, 0
- Cellulose Metabolism: 1, 0
- Other Amino Acid Metabolism: 1, 1
- Secondary transporters: 1, 0
- Tetrahydrobiopterin: 1, 0
- Fatty Acid Degradation: 1, 2
- Glycolysis: 1, 0
- Putative Transporters: 1, 0
- Galactose metabolism: 1, 0
- Glyoxylate and dicarboxylate metabolism: 1, 0
- Calvin cycle/Pentose phosphate pathway: 1, 0
- Glutathione metabolism: 1, 1
- Terpenoid backbone biosynthesis: 1, 1
- Anaplerotic Pathway: 1, 0
- Inositol Metabolism: 1, 2
- NAD Metabolism: 1, 0
- Channel-type facilitator: 1, 1
- Other: 1, 0
- Nitrite metabolism: 1, 1
- Amino Acid Metabolism: 1, 1
- Folate biosynthesis: 1, 0
- Homogentisate Pathway: 1, 1
- CoA Biosynthesis: 1, 0
- Vitamin B6 metabolism: 1, 1
- Pyridoxine Metabolism: 1, 1
- Alternate Carbon source: 1, 0
- Cofactor Metabolism: 1, 0
- Oxidoreduction of electron transfer metabolites: 1, 1
- SUCC transport: 1, 1
- Cofactor and Prosthetic Group Metabolism: 1, 3
- Tryptophan metabolism: 1, 3

Biomass reaction Biomass reaction: 0.000215957 10-Formyltetrahydrofolate + 0.497466 L-Alanine + 0.000215957 S-Adenosyl-L-methionine + 0.286451 L-Arginine + 0.233442 L-Asparagine + 0.233442 L-Aspartate + 52.4155 ATP + 0.00504062 Calcium + 0.00504062 Chloride + 0.000557809 Coenzyme A + 9.68419e-05 Co2+ + 0.129292 CTP + 0.000686609 Cu2+ + 0.0886878 L-Cysteine + 0.0253397 DATP + 0.0261638 DCTP + 0.0261638 DGTP + 0.0253397 DTTP + 0.000215957 Flavin adenine dinucleotide oxidized + 0.00650293 Fe2+ + 0.00756142 Fe3+ + 0.254849 L-Glutamine + 0.254849 L-Glutamate + 0.59329 Glycine + 0.208303 GTP + 47.0666 H2O + 0.0917461 L-Histidine + 0.281354 L-Isoleucine + 0.189029 Potassium + 0.436303 L-Leucine + 0.332324 L-Lysine + 0.148832 L-Methionine + 0.00840103 Magnesium + 0.000215957 5,10-Methylenetetrahydrofolate + 0.000669178 Mn2+ + 9.68419e-05 Menaquinol 8 + 0.00177318 Nicotinamide adenine dinucleotide + 0.000432883 Nicotinamide adenine dinucleotide phosphate + 0.179414 L-Phenylalanine + 0.214074 L-Proline + 0.000215957 Pyridoxal 5'-phosphate + 0.000215957 Riboflavin + 0.208977 L-Serine + 0.004201 Sulfate + 0.000215957 5,6,7,8-Tetrahydrofolate + 0.000215957 Thiamine diphosphate + 0.245675 L-Threonine + 0.0550478 L-Tryptophan + 0.133541 L-Tyrosine + 0.0968419 Undecaprenyl-diphospho-N-acetylmuramoyl-(N-acetylglucosamine)-L-ala-D-glu-meso-2,6-diaminopimeloyl-D-ala-D-ala + 0.139553 UTP + 0.409798 L-Valine + 0.000330231 Zinc => 52.2462 ADP + 52.2462 H+ + 52.242 Phosphate + 0.749462 Diphosphate